Pathway: Non-small cell lung cancer - Panthera leo (lion)
KEGG pathway plez05223
Organism: Panthera leo (lion) (Eukaryotes > Animals > Mammals > Carnivora)
Derived from the reference map by orthology, which does not show that the pathway is active here.
Class: Human Diseases > Cancer: specific types

[Interactions and regulation (reference wiring, genes placed by orthology)]
* Retinoate/9-cis-Retinoic acid has lost its interaction with the complex of RARB + RXRA/RXRB/RXRG.
* RASSF1 has lost its interaction with STK4.
* 122204933 [CDKN2A] has lost its interaction with the complex of CDK4/CDK6 + CCND1.
* The complex of CDK4/CDK6 + CCND1 phosphorylates RB1.
* KRAS activates RASSF1, PIK3CA group (PIK3CA, PIK3CD, PIK3CB, PIK3R2, PIK3R1, 122226940 [PIK3R1_2_3]) and BRAF/RAF1.
* RASSF1 has lost its interaction with CCND1.
* PIK3CA group activates Phosphatidylinositol-3,4,5-trisphosphate.
* Phosphatidylinositol-3,4,5-trisphosphate activates AKT2/AKT3/AKT1 and PDPK1.
* PDPK1 activates AKT2/AKT3/AKT1 by phosphorylation.
* AKT2/AKT3/AKT1 inhibits BAD, CASP9 and FOXO3 by phosphorylation.
* BRAF/RAF1 activates MAP2K1/MAP2K2 by phosphorylation.
* MAP2K1/MAP2K2 activates MAPK1/MAPK3 by phosphorylation.
* MAPK1/MAPK3 induces expression of CCND1.
* E2F1/E2F2/E2F3 dissociates from RB1.
* EGF activates EGFR and ERBB2.
* ERBB2 activates GRB2 and PIK3CA/PIK3CD/PIK3CB.
* ERBB2 activates PLCG1/PLCG2 by phosphorylation.
* GRB2 activates SOS1/SOS2.
* SOS1/SOS2 activates HRAS/KRAS/NRAS.
* HRAS/KRAS/NRAS activates BRAF/RAF1.
* PLCG1/PLCG2 activates Calcium cation and Diacylglycerol.
* Diacylglycerol activates PRKCA/PRKCB/PRKCG.
* PRKCA/PRKCB/PRKCG activates BRAF/RAF1.
* Calcium cation activates PRKCA/PRKCB/PRKCG.
* PIK3CA/PIK3CD/PIK3CB activates Phosphatidylinositol-3,4,5-trisphosphate.
* EGFR activates GRB2 and PIK3CA/PIK3CD/PIK3CB.
* EGFR activates PLCG1/PLCG2 by phosphorylation.
* TGFA activates EGFR and ERBB2.
* HGF activates MET.
* MET activates GRB2 and PIK3CA/PIK3CD/PIK3CB.
* TP53 has lost its interaction with CDKN1A, GADD45G/GADD45B/GADD45A, BAX, BAK1, DDB2 and POLK.
* EML4/ALK activates PIK3CA/PIK3CD/PIK3CB and JAK3.
* EML4/ALK indirectly activates HRAS/KRAS/NRAS.
* JAK3 activates STAT3/STAT5B/122205911 [STAT5A] by phosphorylation.
* KIF5B group (KIF5B, KIF5A, KIF5C, RET) is linked to HRAS/KRAS/NRAS (relation type not given).

[Genes]
* PIK3CA (122198690): phosphatidylinositol-4,5-bisphosphate 3-kinase catalytic subunit alpha/beta/delta [K00922; EC 2.7.1.153]
* PIK3CD (122227659): phosphatidylinositol-4,5-bisphosphate 3-kinase catalytic subunit alpha/beta/delta [K00922; EC 2.7.1.153]
* PIK3CB (122229483): phosphatidylinositol-4,5-bisphosphate 3-kinase catalytic subunit alpha/beta/delta [K00922; EC 2.7.1.153]
* PLCG1 (122215535): phosphatidylinositol phospholipase C, gamma-1 [K01116; EC 3.1.4.11]
* FHIT (122214512): bis(5'-adenosyl)-triphosphatase [K01522; EC 3.6.1.29]
* CDK4 (122224752): cyclin-dependent kinase 4 [K02089; EC 2.7.11.22]
* CDK6 (122207690): cyclin-dependent kinase 6 [K02091; EC 2.7.11.22]
* BAD (122200085): Bcl-2-antagonist of cell death [K02158]
* BAX (122207795): apoptosis regulator BAX [K02159]
* PIK3R2 (122214173): phosphoinositide-3-kinase regulatory subunit alpha/beta/delta [K02649]
* PIK3R1 (122220865): phosphoinositide-3-kinase regulatory subunit alpha/beta/delta [K02649]
* 122226940: phosphoinositide-3-kinase regulatory subunit alpha/beta/delta [K02649]
* PRKCA (122207303): classical protein kinase C alpha type [K02677; EC 2.7.11.13]
* HRAS (122199586): GTPase HRas [K02833]
* SOS1 (122216393): son of sevenless [K03099]
* SOS2 (122222562): son of sevenless [K03099]
* POLK (122221698): DNA polymerase kappa [K03511; EC 2.7.7.7]
* EGF (122217951): epidermal growth factor [K04357]
* EGFR (122205603): epidermal growth factor receptor [K04361; EC 2.7.10.1]
* GRB2 (122207289): growth factor receptor-bound protein 2 [K04364]
* BRAF (122212673): B-Raf proto-oncogene serine/threonine-protein kinase [K04365; EC 2.7.11.1]
* RAF1 (122203952): RAF proto-oncogene serine/threonine-protein kinase [K04366; EC 2.7.11.1]
* MAP2K1 (122221892): mitogen-activated protein kinase kinase 1 [K04368; EC 2.7.12.2]
* MAP2K2 (122213780): mitogen-activated protein kinase kinase 2 [K04369; EC 2.7.12.2]
* MAPK1 (122203763): mitogen-activated protein kinase 1/3 [K04371; EC 2.7.11.24]
* MAPK3 (122209715): mitogen-activated protein kinase 1/3 [K04371; EC 2.7.11.24]
* CASP9 (122227112): caspase 9 [K04399; EC 3.4.22.62]
* GADD45G (122205079): growth arrest and DNA-damage-inducible protein [K04402]
* GADD45B (122213261): growth arrest and DNA-damage-inducible protein [K04402]
* GADD45A (122227766): growth arrest and DNA-damage-inducible protein [K04402]
* STK4 (122215494): serine/threonine kinase 4 [K04411]
* TP53 (122206426): tumor protein p53 [K04451]
* AKT2 (122209105): RAC serine/threonine-protein kinase [K04456; EC 2.7.11.1]
* AKT3 (122212478): RAC serine/threonine-protein kinase [K04456; EC 2.7.11.1]
* AKT1 (122223188): RAC serine/threonine-protein kinase [K04456; EC 2.7.11.1]
* CCND1 (122199681): G1/S-specific cyclin-D1 [K04503]
* STAT3 (122205914): signal transducer and activator of transcription 3 [K04692]
* ERBB2 (122206411): receptor tyrosine-protein kinase erbB-2 [K05083; EC 2.7.10.1]
* MET (122210195): proto-oncogene tyrosine-protein kinase Met [K05099; EC 2.7.10.1]
* ALK (122216464): anaplastic lymphoma kinase [K05119; EC 2.7.10.1]
* RET (122202301): proto-oncogene tyrosine-protein kinase Ret [K05126; EC 2.7.10.1]
* HGF (122206900): hepatocyte growth factor [K05460]
* PLCG2 (122207910): phosphatidylinositol phospholipase C, gamma-2 [K05859; EC 3.1.4.11]
* PDPK1 (122209807): 3-phosphoinositide dependent protein kinase-1 [K06276; EC 2.7.11.1]
* RB1 (122206562): retinoblastoma-associated protein [K06618]
* E2F3 (122219520): transcription factor E2F3 [K06620]
* 122204933: cyclin-dependent kinase inhibitor 2A [K06621]
* CDKN1A (122219837): cyclin-dependent kinase inhibitor 1A [K06625]
* KRAS (122224356): GTPase KRas [K07827]
* NRAS (122228482): GTPase NRas [K07828]
* RXRA (122205286): retinoid X receptor alpha [K08524]
* RXRB (122219759): retinoid X receptor beta [K08525]
* RXRG (122212001): retinoid X receptor gamma [K08526]
* RARB (122198446): retinoic acid receptor beta [K08528]
* TGFA (122216172): transforming growth factor, alpha [K08774]
* E2F2 (122227484): transcription factor E2F2 [K09389]
* FOXO3 (122220244): forkhead box protein O3 [K09408]
* RASSF1 (122214382): Ras association domain-containing protein 1 [K09850]
* DDB2 (122199249): DNA damage-binding protein 2 [K10140]
* KIF5B (122224027): (RefSeq) kinesin-1 heavy chain [K10396; EC 5.6.1.3]
* KIF5A (122224740): (RefSeq) kinesin heavy chain isoform X1 [K10396; EC 5.6.1.3]
* KIF5C (122226106): (RefSeq) kinesin heavy chain isoform X1 [K10396; EC 5.6.1.3]
* JAK3 (122214160): Janus kinase 3 [K11218; EC 2.7.10.2]
* 122205911: signal transducer and activator of transcription 5A [K11223]
* STAT5B (122205913): signal transducer and activator of transcription 5B [K11224]
* BAK1 (122219783): Bcl-2 homologous antagonist/killer [K14021]
* EML4 (122216382): (RefSeq) echinoderm microtubule-associated protein-like 4 isoform X1 [K15420]
* E2F1 (122215649): transcription factor E2F1 [K17454]
* PRKCB (122209806): classical protein kinase C beta type [K19662; EC 2.7.11.13]
* PRKCG (122208515): classical protein kinase C gamma type [K19663; EC 2.7.11.13]
